One subsystem of AGORA2 Shigella sonnei FDAARGOS 71, a genome-scale metabolic model of Shigella sonnei FDAARGOS 71, version 2.01: 4 reactions and 4 genes.

1. Adenine Phosphoribosyltransferase, EC 2.4.2.7, 2.4.2.8
   Adenine + 5-Phospho-alpha-D-ribose 1-diphosphate => AMP + Diphosphate  (cytosol)
   Genes: Shigella_sonnei_FDAARGOS_71__.RAST.CDS.3029
   Rhea 16612; KEGG R00190; MetaNetX MNXR95482

2. Guanine Phosphoribosyltransferase, EC 2.4.2.22, 2.4.2.7, 2.4.2.8
   Guanine + 5-Phospho-alpha-D-ribose 1-diphosphate => GMP + Diphosphate  (cytosol)
   Genes: Shigella_sonnei_FDAARGOS_71__.RAST.CDS.2687 or Shigella_sonnei_FDAARGOS_71__.RAST.CDS.2847
   Rhea 25427; KEGG R01229; MetaNetX MNXR100409

3. Hypoxanthine Phosphoribosyltransferase (Hypoxanthine), EC 2.4.2.8
   Hypoxanthine + 5-Phospho-alpha-D-ribose 1-diphosphate => IMP + Diphosphate  (cytosol)
   Genes: Shigella_sonnei_FDAARGOS_71__.RAST.CDS.2687
   Rhea 17976; KEGG R01132; MetaNetX MNXR100752

4. uracil phosphoribosyltransferase, EC 2.4.2.9
   5-Phospho-alpha-D-ribose 1-diphosphate + uracil => Diphosphate + UMP  (cytosol)
   Genes: Shigella_sonnei_FDAARGOS_71__.RAST.CDS.410 and unknown gene
   KEGG R00966; MetaNetX MNXR105142

Genes: Shigella_sonnei_FDAARGOS_71__.RAST.CDS.3029, Shigella_sonnei_FDAARGOS_71__.RAST.CDS.2687, Shigella_sonnei_FDAARGOS_71__.RAST.CDS.2847, Shigella_sonnei_FDAARGOS_71__.RAST.CDS.410

Subsystem: Nucleotide salvage pathway